One subsystem of 16bestgem Scytosiphon promiscuus MALE, a genome-scale metabolic model of Scytosiphon promiscuus: 4 reactions and 12 genes.

- 2 ATP + L-glutamine + hydrogencarbonate + H2O => L-glutamate + carbamoyl phosphate + 2 ADP + phosphate + 2 H+ in the cytosol. Carbon-dioxide:L-glutamine amido-ligase (ADP-forming,, encoded by (S_promiscuus_M_contig2_4869_1) or (S_promiscuus_M_contig21_6160_1) or (S_promiscuus_M_contig22_6524_1) or (S_promiscuus_M_contig9_19091_1) or (S_promiscuus_M_contig30_9795_1) or (S_promiscuus_M_contig24_7072_1).
- L-ornithine + carbamoyl phosphate <=> H+ + L-citrulline + phosphate in the cytosol. Carbamoyl-phosphate:L-ornithine carbamoyltransferase, encoded by (S_promiscuus_M_contig23_6802_1) or (S_promiscuus_M_contig26_7739_1).
- L-aspartate + L-citrulline + ATP => H+ + L-arginino-succinate + diphosphate + AMP in the cytosol. L-Citrulline:L-aspartate ligase (AMP-forming), encoded by S_promiscuus_M_contig36_11208_1.
- L-arginino-succinate <=> L-arginine + fumarate in the cytosol. N-(L-Argininosuccinate) arginie-lyase, encoded by (S_promiscuus_M_contig5_14399_1) or (S_promiscuus_M_contig1_219_1 and S_promiscuus_M_contig1_221_1).

Genes: S_promiscuus_M_contig5_14399_1, S_promiscuus_M_contig1_219_1, S_promiscuus_M_contig1_221_1, S_promiscuus_M_contig36_11208_1, S_promiscuus_M_contig2_4869_1, S_promiscuus_M_contig21_6160_1, S_promiscuus_M_contig22_6524_1, S_promiscuus_M_contig9_19091_1, S_promiscuus_M_contig30_9795_1, S_promiscuus_M_contig24_7072_1, S_promiscuus_M_contig23_6802_1, S_promiscuus_M_contig26_7739_1

Subsystem: L-arginine biosynthesis IV (archaebacteria)